# Cytoskeleton in muscle cells - Cucurbita maxima (winter squash)
KEGG pathway cmax04820
Organism: Cucurbita maxima (winter squash) (Eukaryotes > Plants > Eudicots > Cucumber family)
Genes are placed on KEGG's reference pathway by orthology. The organism may not use every step.
Class: Cellular Processes > Cell motility

[Genes]
- 111481309: LIM domain-containing protein WLIM1-like [K09377]
- 111471016: LIM domain-containing protein WLIM1-like [K09377]
- 111485663: LIM domain-containing protein WLIM1-like [K09377]
- 111484962: LIM domain-containing protein WLIM2b [K09377]
- 111489197: LIM domain-containing protein WLIM2b [K09377]
- 111477270: LIM domain-containing protein WLIM1-like [K09377]
- 111492481: LIM domain-containing protein WLIM1-like [K09377]
- 111486161: LIM domain-containing protein WLIM1-like [K09377]
- 111487536: LIM domain-containing protein WLIM2b-like [K09377]
- 111491761: LIM domain-containing protein WLIM2a-like [K09377]
- 111496423: LIM domain-containing protein WLIM1 [K09377]
- 111472240: LIM domain-containing protein WLIM1-like [K09377]
- 111483870: peroxisomal and mitochondrial division factor 2-like [K10374]
- 111465611: F-actin-capping protein subunit alpha-like [K10364]
- 111493782: F-actin-capping protein subunit alpha-like [K10364]
- 111488953: probable F-actin-capping protein subunit beta [K10365]
- 111477992: enolase [K01689; EC 4.2.1.11]
- 111482586: enolase 2-like [K01689; EC 4.2.1.11]
- 111471203: enolase-like [K01689; EC 4.2.1.11]
- 111493370: cytosolic enolase 3 [K01689; EC 4.2.1.11]
- 111465484: enolase 1, chloroplastic [K01689; EC 4.2.1.11]
- 111478175: AMP deaminase [K01490; EC 3.5.4.6]
- 111466243: AMP deaminase-like [K01490; EC 3.5.4.6]
- 111487237: SUN domain-containing protein 1-like [K19347]
- 111488937: SUN domain-containing protein 1-like [K19347]
